L-leucine biosynthesis in Roseicyclus persicicus

Class: Amino-acid biosynthesis. Proteins placed by automatic annotation (unreviewed entries).

Sub-pathway: L-leucine from 3-methyl-2-oxobutanoate
Step 1 of 4: 2-isopropylmalate synthase (EC 2.3.3.13). Genes: leuA (HCU73_00835, A0A7X6JXI7)
  3-methyl-2-oxobutanoate + acetyl-CoA + H2O = (2S)-2-isopropylmalate + CoA + H(+) [RHEA:21524]
Step 2 of 4: 3-isopropylmalate dehydratase (EC 4.2.1.33). Genes: leuC (HCU73_00650, A0A7X6GVD9), leuD (HCU73_00680, A0A7X6GXG1), leuC (HCU73_14330, A0A7X6H0L2), leuD (HCU73_14325, A0A7X6H1T1)
  (2R,3S)-3-isopropylmalate = (2S)-2-isopropylmalate [RHEA:32287]
Step 3 of 4: 3-isopropylmalate dehydrogenase (EC 1.1.1.85). Genes: leuB (HCU73_00695, A0A7X6JX73)
  (2R,3S)-3-isopropylmalate + NAD(+) = 4-methyl-2-oxopentanoate + CO2 + NADH [RHEA:32271]
Step 4 of 4: branched-chain-amino-acid transaminase (EC 2.6.1.42). Genes: ilvE (HCU73_10305, A0A7X6JWZ3)
  L-valine + 2-oxoglutarate = 3-methyl-2-oxobutanoate + L-glutamate [RHEA:24813]
  L-leucine + 2-oxoglutarate = 4-methyl-2-oxopentanoate + L-glutamate [RHEA:18321]
  L-isoleucine + 2-oxoglutarate = (S)-3-methyl-2-oxopentanoate + L-glutamate [RHEA:24801]
